Organism: Pedobacter roseus. Proteins placed by automatic annotation (unreviewed entries).

Sub-pathway: 2-hydroxy-3-oxobutyl phosphate from D-ribulose 5-phosphate
Step 1 of 1: 3,4-dihydroxy-2-butanone-4-phosphate synthase (EC 4.1.99.12); GTP cyclohydrolase II (EC 3.5.4.25). Genes: ribBA (H9L23_01135, A0A7G9QHC8)
  D-ribulose 5-phosphate = (2S)-2-hydroxy-3-oxobutyl phosphate + formate + H(+) [RHEA:18457]
  GTP + 4 H2O = 2,5-diamino-6-hydroxy-4-(5-phosphoribosylamino)-pyrimidine + formate + 2 phosphate + 3 H(+) [RHEA:23704]

Sub-pathway: 5-amino-6-(D-ribitylamino)uracil from GTP
Step 2 of 4: diaminohydroxyphosphoribosylaminopyrimidine deaminase (EC 3.5.4.26); 5-amino-6-(5-phosphoribosylamino)uracil reductase (EC 1.1.1.193). Genes: ribD (H9L23_09695, A0A7G9QLU5)
  2,5-diamino-6-hydroxy-4-(5-phosphoribosylamino)-pyrimidine + H2O + H(+) = 5-amino-6-(5-phospho-D-ribosylamino)uracil + NH4(+) [RHEA:21868]
  5-amino-6-(5-phospho-D-ribitylamino)uracil + NADP(+) = 5-amino-6-(5-phospho-D-ribosylamino)uracil + NADPH + H(+) [RHEA:17845]

Sub-pathway: riboflavin from 2-hydroxy-3-oxobutyl phosphate and 5-amino-6-(D-ribitylamino)uracil
Step 1 of 2: 6,7-dimethyl-8-ribityllumazine synthase (EC 2.5.1.78). Genes: ribH (H9L23_18470, A0A7G9QCL3)
  (2S)-2-hydroxy-3-oxobutyl phosphate + 5-amino-6-(D-ribitylamino)uracil = 6,7-dimethyl-8-(1-D-ribityl)lumazine + phosphate + 2 H2O + H(+) [RHEA:26152]

Pathway: riboflavin biosynthesis (cofactor biosynthesis) in Pedobacter roseus.
